A KEGG organism pathway
Organism: Verminephrobacter eiseniae (Prokaryotes > Bacteria > Betaproteobacteria > Verminephrobacter)
Derived from the reference map by orthology, which does not show that the pathway is active here.

Reactions
- D-Mannose 6-phosphate <=> D-Mannose 1-phosphate (R01818, EC 5.4.2.8). Catalysed by phosphomannomutase: Veis_2559.
- D-Fructose => D-Fructose 6-phosphate. ATP + D-Fructose <=> ADP + D-Fructose 6-phosphate (R00760, EC 2.7.1.4). Catalysed by fructokinase: Veis_0544.
- D-Fructose 1,6-bisphosphate => D-Fructose 6-phosphate. D-Fructose 1,6-bisphosphate + H2O <=> D-Fructose 6-phosphate + Orthophosphate (R00762, EC 3.1.3.11). Catalysed by fructose-1,6-bisphosphatase I: Veis_1149.
- D-Fructose 1,6-bisphosphate <=> D-Glyceraldehyde 3-phosphate. D-Fructose 1,6-bisphosphate <=> Glycerone phosphate + D-Glyceraldehyde 3-phosphate (R01068, EC 4.1.2.13). Catalysed by fructose-bisphosphate aldolase, class II: Veis_4747.
- D-Glyceraldehyde 3-phosphate <=> Glycerone phosphate (R01015, EC 5.3.1.1). Catalysed by triosephosphate isomerase (TIM): Veis_2815.
- D-Fructose 1-phosphate <=> Glycerone phosphate + D-Glyceraldehyde (R02568, EC 4.1.2.13). Catalysed by fructose-bisphosphate aldolase, class II: Veis_4747.
- D-Mannose => D-Mannose 6-phosphate. Protein N(pi)-phospho-L-histidine + D-Mannose <=> Protein histidine + D-Mannose 6-phosphate (R02630, EC 2.7.1.191). Catalysed by mannose PTS system EIIA component: Veis_1280.
- L-Rhamnose <=> L-Rhamnulose (R02437, EC 5.3.1.14). Catalysed by L-rhamnose isomerase / sugar isomerase: Veis_2116.
- L-Rhamnonate => 2-Dehydro-3-deoxy-L-rhamnonate. L-Rhamnonate <=> 2-Dehydro-3-deoxy-L-rhamnonate + H2O (R03774, EC 4.2.1.90). Catalysed by L-rhamnonate dehydratase: Veis_0636.
- 2-Dehydro-3-deoxy-L-rhamnonate => 2,4-Diketo-3-deoxy-L-fuconate. 2-Dehydro-3-deoxy-L-rhamnonate + NAD+ <=> 2,4-Diketo-3-deoxy-L-fuconate + NADH + H+ (R11339, EC 1.1.1.401). Catalysed by 2-dehydro-3-deoxy-L-rhamnonate dehydrogenase (NAD+): Veis_0638.
- 2,4-Diketo-3-deoxy-L-fuconate => (S)-Lactate. 2,4-Diketo-3-deoxy-L-fuconate + H2O <=> (S)-Lactate + Pyruvate (R10691, EC 3.7.1.26). Catalysed by 2,4-didehydro-3-deoxy-L-rhamnonate hydrolase: Veis_1085.
- D-Sorbitol <=> D-Fructose. D-Sorbitol + NAD+ <=> D-Fructose + NADH + H+ (R00875, EC 1.1.1.14). Catalysed by L-iditol 2-dehydrogenase: Veis_2683.
- D-Sorbitol => Sorbitol 6-phosphate. Protein N(pi)-phospho-L-histidine + D-Sorbitol <=> Protein histidine + Sorbitol 6-phosphate (R05820, EC 2.7.1.198). Catalysed by glucitol/sorbitol PTS system EIIA component: Veis_2219; glucitol/sorbitol PTS system EIIB component: Veis_2220; glucitol/sorbitol PTS system EIIC component: Veis_2225.
- L-Fuculose 1-phosphate => (S)-Lactaldehyde + Glycerone phosphate. L-Fuculose 1-phosphate <=> Glycerone phosphate + (S)-Lactaldehyde (R02262, EC 4.1.2.17). Catalysed by L-fuculose-phosphate aldolase: Veis_2019.
- D-Allose 6-phosphate <=> D-Allulose 6-phosphate (R09030, EC 5.3.1.6). Catalysed by ribose 5-phosphate isomerase B: Veis_2042.
- L-Fucose => L-Fucono-1,5-lactone. L-Fucose + NAD+ <=> L-Fucono-1,5-lactone + NADH + H+ (R08926, EC 1.1.1.122). Catalysed by D-threo-aldose 1-dehydrogenase: Veis_0846.
- L-Fuconate => 2-Dehydro-3-deoxy-L-fuconate. L-Fuconate <=> 2-Dehydro-3-deoxy-L-fuconate + H2O (R03688, EC 4.2.1.68). Catalysed by L-fuconate dehydratase: Veis_1084.
- 2-Dehydro-3-deoxy-L-fuconate => 2,4-Diketo-3-deoxy-L-fuconate. 2-Dehydro-3-deoxy-L-fuconate + NAD+ <=> 2,4-Diketo-3-deoxy-L-fuconate + NADH + H+ (R10690, EC 1.1.1.434). Catalysed by 2-dehydro-3-deoxy-L-fuconate 4-dehydrogenase: Veis_1089.
- Mannitol <=> D-Fructose. Mannitol + NAD+ <=> D-Fructose + NADH + H+ (R00868, EC 1.1.1.11). Catalysed by D-arabinitol 4-dehydrogenase: Veis_3167.

The pathway described above: Fructose and mannose metabolism - Verminephrobacter eiseniae
KEGG pathway vei00051
Class: Metabolism > Carbohydrate metabolism
